# Nucleotide excision repair - Verticillium dahliae
KEGG pathway vda03420
Organism: Verticillium dahliae (Eukaryotes > Fungi > Ascomycetes > Sordariomycetes)
Projected from a reference pathway through KEGG orthologs, so not all of it need apply to this organism.
Class: Genetic Information Processing > Replication and repair

Nucleotide excision repair (NER) is a mechanism to recognize and repair bulky DNA damage caused by compounds, environmental carcinogens, and exposure to UV-light. In humans hereditary defects in the NER pathway are linked to at least three diseases: xeroderma pigmentosum (XP), Cockayne syndrome (CS), and trichothiodystrophy (TTD). The repair of damaged DNA involves at least 30 polypeptides within two different sub-pathways of NER known as transcription-coupled repair (TCR-NER) and global genome repair (GGR-NER). TCR refers to the expedited repair of lesions located in the actively transcribed strand of genes by RNA polymerase II (RNAP II). In GGR-NER the first step of damage recognition involves XPC-hHR23B complex together with XPE complex (in prokaryotes, uvrAB complex). The following steps of GGR-NER and TCR-NER are similar.

Genes:
* VDAG_01559: ATP-dependent DNA helicase srs2 [K03657; EC 5.6.2.4]
* VDAG_06301: RING-box protein [K03868; EC 2.3.2.32]
* VDAG_05895: cullin-4A [K10609]
* VDAG_00787: hypothetical protein [K10610]
* VDAG_07453: DNA repair protein rhp41 [K10838]
* VDAG_09899: DNA repair protein rhp41 [K10838]
* VDAG_09770: nucleotide excision repair protein RAD23 [K10839]
* VDAG_00163: DNA excision repair protein ERCC-8 [K10570]
* VDAG_10309: DNA repair and recombination protein RAD26 [K10841]
* VDAG_06114: DNA-directed RNA polymerase II subunit RPB1 [K03006; EC 2.7.7.6]
* VDAG_05625: DNA-directed RNA polymerase II subunit RPB2 [K03010; EC 2.7.7.6]
* VDAG_07068: DNA-directed RNA polymerase II subunit RPB3 [K03011]
* VDAG_08811: hypothetical protein [K03012]
* VDAG_00690: DNA-directed RNA polymerases I [K03013]
* VDAG_06451: DNA-directed RNA polymerases I [K03014]
* VDAG_04392: DNA-directed RNA polymerase II subunit RPB7 [K03015]
* VDAG_10430: DNA-directed RNA polymerases I [K03016]
* VDAG_00994: DNA-directed RNA polymerases I/II/III subunit 10 [K03007]
* VDAG_07801: metallothionein-I transcription activator [K03009]
* VDAG_08425: DNA-directed RNA polymerase II [K03008]
* VDAG_06842: RNA polymerase II transcription factor
* VDAG_10455: cyclin mcs2 [K06634]
* VDAG_03750: DNA repair helicase RAD25 [K10843; EC 5.6.2.4]
* VDAG_10031: DNA repair helicase RAD3 [K10844; EC 5.6.2.3]
* VDAG_00141: RNA polymerase II transcription factor
* VDAG_10019: RNA polymerase II transcription factor
* VDAG_03923: suppressor of stem-loop protein [K03142]
* VDAG_07504: RNA polymerase II transcription factor
* VDAG_07377: RNA polymerase II transcription factor
* VDAG_00986: DNA-repair protein rad13 [K10846]
* VDAG_07098: DNA repair protein RAD14 [K10847]
* VDAG_08650: replication factor-A protein [K07466]
* VDAG_10269: replication factor-A protein [K10739]
* VDAG_09246: hypothetical protein [K10740]
* VDAG_01793: DNA repair protein rad16 [K10848; EC 3.1.-.-]
* VDAG_10083: mating-type switching protein swi10 [K10849]
* VDAG_08342: DNA polymerase delta catalytic subunit [K02327; EC 2.7.7.7]
* VDAG_09966: DNA polymerase subunit delta-2 [K02328]
* VDAG_09169: hypothetical protein [K03504]
* VDAG_10136: hypothetical protein [K03504]
* VDAG_07485: hypothetical protein [K03505]
* VDAG_03995: DNA polymerase epsilon catalytic subunit
* VDAG_08623: DNA polymerase epsilon subunit
* VDAG_04315: proliferating cell nuclear antigen [K04802]
* VDAG_07060: replication factor
